xylitol degradation

Organism: Zea mays M37W
Source: MaizeGDB_E2P2_M37W E2P2 pathway table (computationally predicted pathway/genome database)

Identifier: LARABITOLUTIL-PWY
Synonyms: L-arabitol and xylitol utilization; L-arabitol and xylitol degradation
Pathway class: Xylitol Degradation
Linked pathways: D-xylulose 5-phosphate -> pentose phosphate pathway (non-oxidative branch)
Evidence in the reference record: computational

Reaction steps:
1. NAD+ + xylitol => D-xylulose + NADH + H+ (EC 1.1.1.9; D-XYLULOSE-REDUCTASE-RXN)
   enzyme: D-xylulose reductase, encoded by Zm00032ab218000
2. D-xylulose + ATP => H+ + D-xylulose 5-phosphate + ADP (EC 2.7.1.17; XYLULOKIN-RXN)
   enzyme: xylulokinase, encoded by Zm00032ab113100

Genes (2): Zm00032ab218000, Zm00032ab113100
